Protein homeostasis > ubiquitin-proteasome system > ubiquitin-fold protein deconjugation > RUB deconjugation > COP9 signalosome complex > component CSN7
Tripterygium wilfordii, MapMan bin assignment (PLAZA 5.0)

Identifier: 19.2.3.3.1.7
Parent bin: Protein homeostasis > ubiquitin-proteasome system > ubiquitin-fold protein deconjugation > RUB deconjugation > COP9 signalosome complex

Genes assigned to this bin (3):
- TWI14G0166
- TWI23G0403
- TWI59G1064
